superpathway of plastoquinol biosynthesis

Organism: Chromochloris zofingiensis
Source: CzofingiensisCyc enzyme list, placed on PMN pathways by enzyme name (computationally predicted pathway/genome database)

Steps:
[4-hydroxyphenylpyruvate biosynthesis]
1. L-tyrosine + 2-oxoglutarate <=> 3-(4-hydroxyphenyl)pyruvate + L-glutamate (EC 2.6.1.1, 2.6.1.57, 2.6.1.5, 2.6.1.27; TYROSINE-AMINOTRANSFERASE-RXN)
   enzyme: tyrosine aminotransferase, encoded by Cz08g03110
[nonaprenyl diphosphate biosynthesis I]
2. geranyl diphosphate + 7 3-methylbut-3-en-1-yl diphosphate => all-trans-nonaprenyl diphosphate + 7 diphosphate (EC 2.5.1.84; TRANS-OCTAPRENYLTRANSTRANSFERASE-RXN)
   enzyme: solanesyl diphosphate synthase, encoded by Cz05g00040
[plastoquinol-9 biosynthesis I]
3. 3-(4-hydroxyphenyl)pyruvate + dioxygen => CO2 + homogentisate (EC 1.13.11.27; 4-HYDROXYPHENYLPYRUVATE-DIOXYGENASE-RXN)
   enzyme: 4-hydroxyphenylpyruvate dioxygenase, encoded by Cz10g25090, Cz15g08050
4. all-trans-nonaprenyl diphosphate + homogentisate + H+ => 2-methyl-6-all-trans-nonaprenyl-1,4-benzoquinol + CO2 + diphosphate (EC 2.5.1.117; RXN-2761)
   enzyme: homogentisate solanyltransferase, encoded by Cz11g03080
5. S-adenosyl-L-methionine + 2-methyl-6-all-trans-nonaprenyl-1,4-benzoquinol => plastoquinol-9 + S-adenosyl-L-homocysteine + H+ (EC 2.1.1.295; RXN-2762)
   enzyme: 2-methyl-6-solanyl-1,4-benzoquinone methyltransferase, encoded by Cz07g22050, Cz07g23050

Genes (7): Cz08g03110, Cz05g00040, Cz10g25090, Cz15g08050, Cz11g03080, Cz07g22050, Cz07g23050

Identifier: PWY-5864
Synonyms: superpathway of plastoquinone biosynthesis
Pathway class: Plastoquinol Biosynthesis
Sub-pathways: 4-hydroxyphenylpyruvate biosynthesis; nonaprenyl diphosphate biosynthesis I; plastoquinol-9 biosynthesis I
Linked pathways: L-tyrosine -> L-tyrosine Biosynthesis; geranyl diphosphate -> geranyl diphosphate biosynthesis; (2E,6E)-farnesyl diphosphate -> trans, trans-farnesyl diphosphate biosynthesis; chorismate -> chorismate biosynthesis I
Evidence in the reference record: computational

Summary (from the reference record of this pathway):
Plastoquinone, like ubiquinone, is a benzoquinone electron carrier. Plastoquinone is a member of the photosynthetic electron transport chain and is also a cofactor involved in the desaturation of phytoene in the synthesis of carotenoid, a photosynthetic pigment. It is found in higher plants, cyanobacteria and red, brown and green algae. Plastoquinone was isolated originally in in 1946 from alfalfa, but wasn't identified at the time. It was rediscovered in 1959 and its structure described in the same year (see [PMID 7022156]). The committed step in plastoquinone biosynthesis is condensation of homogentisate (providing the aromatic head) and solanesyl pyrophosphate (providing the hydrophobic prenyl tail). An analogous reaction is found in the pathway for vitamin E biosynthesis. There is some indication that the pathway for plastoquinone biosynthesis in cyanobacteria may be different than that of plants. Inactivation of the cyanobacterial 4-hydroxyphenylpyruvate dioxygenase, which catalyzes the conversion of p-hydroxyphenylpyruvate to homogentisate, while abolishing tocopherol biosynthesis, had no effect on the synthesis of plastoquinone [PMID 12123828]. This finding suggests that plastoquinone may be synthesized in cyanobacteria by a different pathway. However, such an alternative pathway has not been described.
